N-acetylneuraminate degradation in Radiobacillus deserti

Class: Amino-sugar metabolism. Proteins placed by automatic annotation (unreviewed entries).

Sub-pathway: D-fructose 6-phosphate from N-acetylneuraminate
Step 5 of 5: glucosamine-6-phosphate deaminase (EC 3.5.99.6). Genes: nagB (FN924_14520, A0A516KIT8)
  alpha-D-glucosamine 6-phosphate + H2O = beta-D-fructose 6-phosphate + NH4(+) [RHEA:12172]
